L-homocysteine biosynthesis in Toxoplasma gondii VEG

Class: Amino-acid biosynthesis. Proteins placed by automatic annotation (unreviewed entries).

Sub-pathway: L-homocysteine from S-adenosyl-L-homocysteine
Step 1 of 1: adenosylhomocysteinase (EC 3.13.2.1). Genes: TGVEG_225050 (V4ZBD9)
  S-adenosyl-L-homocysteine + H2O = L-homocysteine + adenosine [RHEA:21708]
